A KEGG organism pathway
Organism: Pelagibacterium halotolerans (Prokaryotes > Bacteria > Alphaproteobacteria > Pelagibacterium)
The steps and any description are KEGG's general ones. This genome's genes are matched to them by orthology.

[Reactions]
- Urea => CO2. Urea + H2O <=> CO2 + 2 Ammonia (R00131, EC 3.5.1.5). Catalysed by urease subunit alpha: KKY_3541; urease subunit beta: KKY_3543; urease subunit gamma: KKY_3545.
- Urea-1-carboxylate => CO2. Urea-1-carboxylate + H2O <=> 2 CO2 + 2 Ammonia (R00005, EC 3.5.1.54). Catalysed by allophanate hydrolase: KKY_843.
- Urea => HCO3-. Urea + 2 H2O <=> HCO3- + 2 Ammonia (R13420, EC 3.5.1.5). Catalysed by urease subunit alpha: KKY_3541; urease subunit beta: KKY_3543; urease subunit gamma: KKY_3545.

The pathway described above: Atrazine degradation - Pelagibacterium halotolerans
KEGG pathway phl00791
Class: Metabolism > Xenobiotics biodegradation and metabolism
